L-leucine biosynthesis in Veillonella rodentium

Class: Amino-acid biosynthesis. Proteins placed by automatic annotation (unreviewed entries).

Sub-pathway: L-leucine from 3-methyl-2-oxobutanoate
Step 1 of 4: 2-isopropylmalate synthase (EC 2.3.3.13). Genes: leuA (SAMEA44547418_00113, A0A239Y9F0)
  3-methyl-2-oxobutanoate + acetyl-CoA + H2O = (2S)-2-isopropylmalate + CoA + H(+) [RHEA:21524]
Step 2 of 4: 3-isopropylmalate dehydratase (EC 4.2.1.33). Genes: DmdB (SAMEA44547418_00115, A0A239Y6L6), dmdA (SAMEA44547418_00114, A0A239Y823)
  (2R,3S)-3-isopropylmalate = (2S)-2-isopropylmalate [RHEA:32287]
Step 3 of 4: 3-isopropylmalate dehydrogenase (EC 1.1.1.85). Genes: leuB (SAMEA44547418_00116, A0A239Y6U3)
  (2R,3S)-3-isopropylmalate + NAD(+) = 4-methyl-2-oxopentanoate + CO2 + NADH [RHEA:32271]
Step 4 of 4: branched-chain-amino-acid transaminase (EC 2.6.1.42). Genes: ilvE (SAMEA44547418_00754, A0A239YTW5)
  L-isoleucine + 2-oxoglutarate = (S)-3-methyl-2-oxopentanoate + L-glutamate [RHEA:24801]
  L-leucine + 2-oxoglutarate = 4-methyl-2-oxopentanoate + L-glutamate [RHEA:18321]
  L-valine + 2-oxoglutarate = 3-methyl-2-oxobutanoate + L-glutamate [RHEA:24813]
